Pathway: ABC transporters - Streptococcus iners
KEGG pathway sins02010
Organism: Streptococcus iners (Prokaryotes > Bacteria > Bacilli > Streptococcus)
The steps and any description are KEGG's general ones. This genome's genes are matched to them by orthology.
Only part of this genome's gene assignments is listed here.
Class: Environmental Information Processing > Membrane transport

Interactions and regulation (reference wiring, genes placed by orthology)
Orthophosphate is linked to the complex of pstB + pstA + pstC (relation type not given).
L-Aspartate/L-Glutamate/L-Glutamine is linked to the complex of PW252_03955 [peb1B] + PW252_03970 [peb1C] (relation type not given).
Maltose/Maltodextrin is linked to ugpC (relation type not given).
Galactose oligosaccharide/Cyclomaltodextrin/Maltodextrin is linked to ugpC (relation type not given).
Melibiose/Raffinose/Isomaltotriose is linked to ugpC (relation type not given).
Mannitol/D-Sorbitol is linked to ugpC (relation type not given).
Sucrose/Maltose/alpha,alpha-Trehalose is linked to ugpC (relation type not given).
Cellobiose is linked to ugpC (relation type not given).
alpha-1,5-L-Arabinobiose/alpha-1,5-L-Arabinotriose/alpha-1,5-L-Arabinotetraose is linked to ugpC (relation type not given).
Chitobiose is linked to ugpC (relation type not given).
D-Glucose/D-Mannose is linked to ugpC (relation type not given).
Adenosine/Inosine/Uridine is linked to PW252_05050 [nupB] (relation type not given).
Cobalt ion is linked to cbiQ (relation type not given).
Nickel is linked to cbiQ (relation type not given).
Biotin is linked to PW252_08625 [bioY] (relation type not given).
Biotin is linked to PW252_08625 [bioY] (relation type not given).

Genes
cbiQ (PW252_06695): cobalt/nickel transport system permease protein [K02008]
pstB (PW252_04965): phosphate ABC transporter ATP-binding protein PstB [K02036; EC 7.3.2.1]
pstC (PW252_04955): phosphate transport system permease protein [K02037]
pstA (PW252_04960): phosphate transport system permease protein [K02038]
PW252_08625: biotin transporter BioY [K03523]
ftsX (PW252_08455): cell division transport system permease protein [K09811]
ftsE (PW252_08460): cell division transport system ATP-binding protein [K09812]
PW252_03955: amino acid ABC transporter permease [K10040]
PW252_03970: amino acid ABC transporter ATP-binding protein [K10041; EC 7.4.2.1]
ugpC (PW252_01445): multiple sugar transport system ATP-binding protein [K10112; EC 7.5.2.-]
PW252_05050: ABC transporter permease [K23535]
